Glutathione metabolism in Botrytis elliptica

Class: Sulfur metabolism. Proteins placed by automatic annotation (unreviewed entries).

Member: glutathione gamma-glutamate hydrolase (EC 3.4.19.13); gamma-glutamyltransferase (EC 2.3.2.2). Genes: BELL_0646g00090 (A0A4Z1JB83), BELL_0249g00050 (A0A4Z1JNJ8)
  glutathione + H2O = L-cysteinylglycine + L-glutamate [RHEA:28807]
  an S-substituted glutathione + H2O = an S-substituted L-cysteinylglycine + L-glutamate [RHEA:59468]
  an N-terminal (5-L-glutamyl)-[peptide] + an alpha-amino acid = 5-L-glutamyl amino acid + an N-terminal L-alpha-aminoacyl-[peptide] [RHEA:23904]
